Organism: Rattus norvegicus (translated from human by orthology)
Evidence: text mining, prediction, high-throughput screens or automatic expansion of pathway diagrams; not curated as such by hand

Text-mined or predicted regulation:
1. Mxd1 induces transcription of [this gene product] [ExTRI; PMID 10786671]
2. Transcription factors without a cited paper, each regulates transcription of [this gene product]: Esr1 [PAZAR, DoRothEA confidence D]

Target: Ampd1
Identifier: A0A8I6A1E3